Organism: Dioscorea dumetorum
Source: MapMan bin assignment (PLAZA 5.0)

Genes assigned to this bin (5):
DDU077G0013, DDU473G0166, DDU613G0741, DDU800G0030, DDU879G0382

MapMan bin: Vesicle trafficking > Golgi-ER retrograde trafficking > protein cargo receptor activities > membrane protein cargo receptor (RER1)
Identifier: 22.2.2.5
Parent bin: Vesicle trafficking > Golgi-ER retrograde trafficking > protein cargo receptor activities
